# KEGG_ADENINE_PHOSPHORIBOSYLTRANSFERASE

Organism: Populus trichocarpa
Source: PlantGSEA

adenine phosphoribosyltransferase

Genes (4):
Potri.001G121400, Potri.006G255900, Potri.014G017200, Potri.018G026200
